Pathway: Pyruvate metabolism - Manduca sexta (tobacco hornworm)
KEGG pathway msex00620
Organism: Manduca sexta (tobacco hornworm) (Eukaryotes > Animals > Insects > Lepidoptera)
Projected from a reference pathway through KEGG orthologs, so not all of it need apply to this organism.
Class: Metabolism > Carbohydrate metabolism

Pyruvate oxidation, pyruvate => acetyl-CoA (module M00307, complete in this genome)
Step 1: Pyruvate + Thiamin diphosphate => 2-(alpha-Hydroxyethyl)thiamine diphosphate. Pyruvate + Thiamin diphosphate <=> 2-(alpha-Hydroxyethyl)thiamine diphosphate + CO2 (R00014, EC 1.2.4.1). Catalysed by pyruvate dehydrogenase E1 component subunit alpha: L(b002) (115446060); pyruvate dehydrogenase E1 component subunit beta: Pdhb (115448118).
Step 2: 2-(alpha-Hydroxyethyl)thiamine diphosphate + Enzyme N6-(lipoyl)lysine <=> [Dihydrolipoyllysine-residue acetyltransferase] S-acetyldihydrolipoyllysine + Thiamin diphosphate (R03270, EC 1.2.4.1). Catalysed by pyruvate dehydrogenase E1 component subunit alpha: L(b002); pyruvate dehydrogenase E1 component subunit beta: Pdhb.
Step 3: [Dihydrolipoyllysine-residue acetyltransferase] S-acetyldihydrolipoyllysine <=> Acetyl-CoA + Enzyme N6-(dihydrolipoyl)lysine. Acetyl-CoA + Enzyme N6-(dihydrolipoyl)lysine <=> CoA + [Dihydrolipoyllysine-residue acetyltransferase] S-acetyldihydrolipoyllysine (R02569, EC 2.3.1.12). Catalysed by pyruvate dehydrogenase E2 component (dihydrolipoyllysine-residue acetyltransferase): muc (115440228).
  Alternative to steps 1-3: Pyruvate => Acetyl-CoA. Pyruvate + CoA + NAD+ <=> Acetyl-CoA + CO2 + NADH + H+ (R00209, EC 1.2.1.104). Catalysed by pyruvate dehydrogenase E1 component subunit alpha: L(b002); pyruvate dehydrogenase E1 component subunit beta: Pdhb; dihydrolipoyl dehydrogenase: DLDH (115441058); pyruvate dehydrogenase E2 component (dihydrolipoyllysine-residue acetyltransferase): muc.
Step 4: Enzyme N6-(dihydrolipoyl)lysine <=> Enzyme N6-(lipoyl)lysine. Enzyme N6-(dihydrolipoyl)lysine + NAD+ <=> Enzyme N6-(lipoyl)lysine + NADH + H+ (R07618, EC 1.8.1.4). Catalysed by dihydrolipoyl dehydrogenase: DLDH.

Further reactions
  (S)-Malate <=> Pyruvate + CO2. (S)-Malate + NADP+ <=> Pyruvate + CO2 + NADPH + H+ (R00216, EC 1.1.1.40). Catalysed by malate dehydrogenase (oxaloacetate-decarboxylating)(NADP+): 115447880, Men-b (115444285), 115444293.
  Oxaloacetate <=> (S)-Malate. (S)-Malate + NAD+ <=> Oxaloacetate + NADH + H+ (R00342, EC 1.1.1.37). Catalysed by malate dehydrogenase: Mdh1 (115440651), 115444386; malate dehydrogenase: 115439971, 115440652, Mdh2 (115455706), 115443955, 115443956, 115440254.
  Phosphoenolpyruvate => Pyruvate. ATP + Pyruvate <=> ADP + Phosphoenolpyruvate (R00200, EC 2.7.1.40). Catalysed by pyruvate kinase: 115445964, 115440660, 115445808, 115446291, 115446310, 115447114.
  Acetyl phosphate => Acetate. Acetyl phosphate + H2O <=> Acetate + Orthophosphate (R00317, EC 3.6.1.7). Catalysed by acylphosphatase: 115440332, 115456146, 115443049.
  Acetate <=> Acetyl adenylate. ATP + Acetate <=> Diphosphate + Acetyl adenylate (R00316, EC 6.2.1.1). Catalysed by acetyl-CoA synthetase: AcCoAS (115448535), 119191244.
  Acetyl adenylate <=> Acetyl-CoA. Acetyl adenylate + CoA <=> AMP + Acetyl-CoA (R00236, EC 6.2.1.1). Catalysed by acetyl-CoA synthetase: AcCoAS, 119191244.
  Acetyl-CoA => Acetoacetyl-CoA. 2 Acetyl-CoA <=> CoA + Acetoacetyl-CoA (R00238, EC 2.3.1.9). Catalysed by acetyl-CoA C-acetyltransferase: Acat1 (115441760).
  Pyruvate => Oxaloacetate. ATP + Pyruvate + HCO3- <=> ADP + Orthophosphate + Oxaloacetate (R00344, EC 6.4.1.1). Catalysed by pyruvate carboxylase: PCB (115451834).
  Acetyl-CoA => Malonyl-CoA. ATP + Acetyl-CoA + HCO3- <=> ADP + Orthophosphate + Malonyl-CoA (R00742, EC 6.4.1.2). Catalysed by acetyl-CoA carboxylase / biotin carboxylase 1: ACC (115446363).
  Phosphoenolpyruvate => Pyruvate. Nucleoside triphosphate + Pyruvate <=> NDP + Phosphoenolpyruvate (R02320, EC 2.7.1.40). Catalysed by pyruvate kinase: 115445964, 115440660, 115445808, 115446291, 115446310, 115447114.
  Oxaloacetate <=> Phosphoenolpyruvate. GTP + Oxaloacetate <=> GDP + Phosphoenolpyruvate + CO2 (R00431, EC 4.1.1.32). Catalysed by phosphoenolpyruvate carboxykinase (GTP): 115443026.
  Oxaloacetate <=> Phosphoenolpyruvate. ITP + Oxaloacetate <=> IDP + Phosphoenolpyruvate + CO2 (R00726, EC 4.1.1.32). Catalysed by phosphoenolpyruvate carboxykinase (GTP): 115443026.
  (S)-Malate <=> Fumarate. (S)-Malate <=> Fumarate + H2O (R01082, EC 4.2.1.2). Catalysed by fumarate hydratase, class II: 115445880.
  (S)-Lactate <=> Pyruvate. (S)-Lactate + NAD+ <=> Pyruvate + NADH + H+ (R00703, EC 1.1.1.27). Catalysed by L-lactate dehydrogenase: Ldh (115445021).
  Ethanol <=> Acetaldehyde. Ethanol + NADP+ <=> Acetaldehyde + NADPH + H+ (R00746, EC 1.1.1.2). Catalysed by alcohol dehydrogenase (NADP+): 115450206, 115453872, 119189221.
  Acetaldehyde <=> Acetate. Acetaldehyde + NAD+ + H2O <=> Acetate + NADH + H+ (R00710, EC 1.2.1.3). Catalysed by aldehyde dehydrogenase (NAD+): Aldh (115451173), 115443907, 115443909, 115449568; aldehyde dehydrogenase family 7 member A1: 119191946, Aldh7A1 (115442380).
  Ethanol <=> Acetaldehyde. Ethanol + NAD+ <=> Acetaldehyde + NADH + H+ (R00754, EC 1.1.1.1). Catalysed by S-(hydroxymethyl)glutathione dehydrogenase / alcohol dehydrogenase: Fdh (115447801).
  (R)-S-Lactoylglutathione => (R)-Lactate. (R)-S-Lactoylglutathione + H2O <=> Glutathione + (R)-Lactate (R01736, EC 3.1.2.6). Catalysed by hydroxyacylglutathione hydrolase: tzn (115451494).
  (R)-Lactaldehyde <=> Methylglyoxal. (R)-Lactaldehyde + NAD+ <=> Methylglyoxal + NADH + H+ (R02527, EC 1.1.1.79). Catalysed by glyoxylate/hydroxypyruvate reductase: 115443874.
  (R)-S-Lactoylglutathione <=> Methylglyoxal. (R)-S-Lactoylglutathione <=> Glutathione + Methylglyoxal (R02530, EC 4.4.1.5). Catalysed by lactoylglutathione lyase: Glo1 (115453082).

Compounds on the reference map, across all species
Pyruvate; Acetyl-CoA; Acetate; Oxaloacetate; Succinate; Formate; Thiamin diphosphate; Phosphoenolpyruvate; Malonyl-CoA; Acetaldehyde; Fumarate; (S)-Malate; (S)-Lactate; Acetyl phosphate; (R)-Lactate; Acetoacetyl-CoA; (S)-Lactaldehyde; Ethanol; Methylglyoxal; (R)-Lactaldehyde; (R)-2-Hydroxybutane-1,2,4-tricarboxylate; (R)-2-Ethylmalate; alpha-Isopropylmalate; Acetylenedicarboxylate; (R)-S-Lactoylglutathione; 2-Hydroxyethylenedicarboxylate; 2-(alpha-Hydroxyethyl)thiamine diphosphate; Acetyl adenylate; 2-Propylmalate; Enzyme N6-(lipoyl)lysine; Enzyme N6-(dihydrolipoyl)lysine; [Dihydrolipoyllysine-residue acetyltransferase] S-acetyldihydrolipoyllysine

Modules complete in this genome
  Pyruvate oxidation, pyruvate => acetyl-CoA (M00307)

Related pathways
  Glycolysis / Gluconeogenesis; Citrate cycle (TCA cycle); Fatty acid biosynthesis; Alanine, aspartate and glutamate metabolism; Glycine, serine and threonine metabolism; Valine, leucine and isoleucine biosynthesis; Glyoxylate and dicarboxylate metabolism; Propanoate metabolism; Butanoate metabolism; Nicotinate and nicotinamide metabolism
